DTTP biosynthesis in Hippolais icterina

Class: Pyrimidine metabolism. Proteins placed by automatic annotation (unreviewed entries).

Member: thymidylate synthase (EC 2.1.1.45). Genes: Tyms (HIPICT_R00747, A0A7L2LF89)
  dUMP + (6R)-5,10-methylene-5,6,7,8-tetrahydrofolate = 7,8-dihydrofolate + dTMP [RHEA:12104]
